AGORA2 Turicibacter sanguinis ERR2221386: Glyoxylate and dicarboxylate metabolism
Organism: Turicibacter sanguinis ERR2221386
5 reactions and 5 genes.

1. Glyoxylate Oxidase
   glyoxylate + H2O + NAD+ → 2 H+ + NADH + oxalate(2-)  (cytosol)
   Genes: ERR2221386.contigs.RAST.CDS.2332

2. lacaldehyde reductase (S-propane-1,2-diol forming), EC 1.1.1.77
   H+ + (S)-lactaldehyde + NADH ⇌ (S)-propane-1,2-diol + NAD+  (cytosol)
   Genes: ERR2221386.contigs.RAST.CDS.1160

3. L(+)-tartrate dehydratase, EC 4.2.1.32
   L-tartrate → H2O + Oxaloacetate  (cytosol)
   Genes: ERR2221386.contigs.RAST.CDS.1055 or ERR2221386.contigs.RAST.CDS.1056

4. tartronate semialdehyde reductase irreversible
   2-Hydroxy-3-oxopropanoate + H+ + NADH → D-glycerate + NAD+  (cytosol)
   Genes: ERR2221386.contigs.RAST.CDS.2741

5. tartronate semialdehyde reductase, NADP, EC 1.1.1.60
   2-Hydroxy-3-oxopropanoate + H+ + NADPH ⇌ D-glycerate + NADP+  (cytosol)
   Genes: ERR2221386.contigs.RAST.CDS.2741